(R)-mevalonate biosynthesis in Prunella himalayana

Class: Metabolic intermediate biosynthesis. Proteins placed by automatic annotation (unreviewed entries).

Sub-pathway: (R)-mevalonate from acetyl-CoA
Step 2 of 3: hydroxymethylglutaryl-CoA synthase (EC 2.3.3.10). Genes: Hmgcs1 (PRUHIM_R06926, A0A7K5QVN0), Hmgcs2 (PRUHIM_R12725, A0A7K5R0N5)
  acetoacetyl-CoA + acetyl-CoA + H2O = (3S)-3-hydroxy-3-methylglutaryl-CoA + CoA + H(+) [RHEA:10188]
Step 3 of 3: hydroxymethylglutaryl-CoA reductase (NADPH) (EC 1.1.1.34). Genes: Hmgcr (PRUHIM_R12429, A0A7K5QQR7)
  (R)-mevalonate + 2 NADP(+) + CoA = (3S)-3-hydroxy-3-methylglutaryl-CoA + 2 NADPH + 2 H(+) [RHEA:15989]
